# Pentose phosphate pathway - Brochothrix thermosphacta
KEGG pathway bths00030
Organism: Brochothrix thermosphacta (Prokaryotes > Bacteria > Bacilli > Brochothrix)
Projected from a reference pathway through KEGG orthologs, so not all of it need apply to this organism.
Class: Metabolism > Carbohydrate metabolism

[Pentose phosphate pathway (Pentose phosphate cycle) (module M00004, complete in this genome)]
1. beta-D-Glucose 6-phosphate => D-Glucono-1,5-lactone 6-phosphate. beta-D-Glucose 6-phosphate + NADP+ <=> D-Glucono-1,5-lactone 6-phosphate + NADPH + H+ (R02736, EC 1.1.1.363, 1.1.1.49). Catalysed by glucose-6-phosphate 1-dehydrogenase: CNY62_11380. Alternatively: beta-D-Glucose 6-phosphate + NAD+ <=> D-Glucono-1,5-lactone 6-phosphate + NADH + H+ (R10907, EC 1.1.1.363). Catalysed by glucose-6-phosphate 1-dehydrogenase: CNY62_11380.
2. D-Glucono-1,5-lactone 6-phosphate => 6-Phospho-D-gluconate. D-Glucono-1,5-lactone 6-phosphate + H2O <=> 6-Phospho-D-gluconate (R02035, EC 3.1.1.31). Catalysed by 6-phosphogluconolactonase: CNY62_03830.
3. 6-Phospho-D-gluconate => D-Ribulose 5-phosphate. 6-Phospho-D-gluconate + NADP+ <=> D-Ribulose 5-phosphate + CO2 + NADPH + H+ (R01528, EC 1.1.1.44). Catalysed by 6-phosphogluconate dehydrogenase: CNY62_09590. Alternatively: 6-Phospho-D-gluconate + NAD+ <=> D-Ribulose 5-phosphate + CO2 + NADH + H+ (R10221, EC 1.1.1.343). Catalysed by 6-phosphogluconate dehydrogenase: CNY62_09590.
4. D-Ribulose 5-phosphate <=> D-Xylulose 5-phosphate (R01529, EC 5.1.3.1). Catalysed by ribulose-phosphate 3-epimerase: CNY62_11800.
5. From the product of step 3: D-Ribulose 5-phosphate <=> D-Ribose 5-phosphate. D-Ribose 5-phosphate <=> D-Ribulose 5-phosphate (R01056, EC 5.3.1.6). Catalysed by ribose 5-phosphate isomerase A: CNY62_03040.
6. D-Ribose 5-phosphate + D-Xylulose 5-phosphate <=> Sedoheptulose 7-phosphate + D-Glyceraldehyde 3-phosphate. Sedoheptulose 7-phosphate + D-Glyceraldehyde 3-phosphate <=> D-Ribose 5-phosphate + D-Xylulose 5-phosphate (R01641, EC 2.2.1.1). Catalysed by transketolase: CNY62_11060, CNY62_11065, tkt (CNY62_12740).
7. Sedoheptulose 7-phosphate + D-Glyceraldehyde 3-phosphate <=> D-Erythrose 4-phosphate + D-Fructose 6-phosphate (R08575, EC 2.2.1.2). Catalysed by transaldolase: CNY62_12330.
8. D-Erythrose 4-phosphate + D-Xylulose 5-phosphate <=> D-Fructose 6-phosphate + D-Glyceraldehyde 3-phosphate. D-Fructose 6-phosphate + D-Glyceraldehyde 3-phosphate <=> D-Erythrose 4-phosphate + D-Xylulose 5-phosphate (R01067, EC 2.2.1.1). Catalysed by transketolase: CNY62_11060, CNY62_11065, tkt.
9. D-Fructose 6-phosphate <=> alpha-D-Glucose 6-phosphate. alpha-D-Glucose 6-phosphate <=> D-Fructose 6-phosphate (R13199, EC 5.3.1.9). Catalysed by glucose-6-phosphate isomerase: CNY62_07530.
10. alpha-D-Glucose 6-phosphate <=> beta-D-Glucose 6-phosphate (R02739, EC 5.3.1.9). Catalysed by glucose-6-phosphate isomerase: CNY62_07530.

[Formaldehyde assimilation, ribulose monophosphate pathway (module M00345, partly present)]
1. D-Ribulose 5-phosphate + Formaldehyde <=> D-arabino-Hex-3-ulose 6-phosphate. Reaction R05338. No gene is listed for this step.
2. D-arabino-Hex-3-ulose 6-phosphate <=> D-Fructose 6-phosphate. Reaction R05339. No gene is listed for this step.
3. D-Fructose 6-phosphate => D-Fructose 1,6-bisphosphate. ATP + D-Fructose 6-phosphate <=> ADP + D-Fructose 1,6-bisphosphate (R00756, EC 2.7.1.11). Catalysed by 6-phosphofructokinase 1: pfkA (CNY62_08785).
4. D-Fructose 1,6-bisphosphate <=> D-Glyceraldehyde 3-phosphate. D-Fructose 1,6-bisphosphate <=> Glycerone phosphate + D-Glyceraldehyde 3-phosphate (R01068, EC 4.1.2.13). Catalysed by fructose-bisphosphate aldolase, class II: CNY62_05330, fba (CNY62_08100).

[Further reactions]
* D-Ribose 5-phosphate <=> 5-Phospho-alpha-D-ribose 1-diphosphate. ATP + D-Ribose 5-phosphate <=> AMP + 5-Phospho-alpha-D-ribose 1-diphosphate (R01049, EC 2.7.6.1). Catalysed by ribose-phosphate pyrophosphokinase: CNY62_06165, CNY62_07100.
* D-Fructose 1,6-bisphosphate => D-Fructose 6-phosphate. D-Fructose 1,6-bisphosphate + H2O <=> D-Fructose 6-phosphate + Orthophosphate (R00762, EC 3.1.3.11). Catalysed by fructose-1,6-bisphosphatase III: CNY62_04065.
* alpha-D-Glucose 6-phosphate <=> beta-D-Fructose 6-phosphate (R02740, EC 5.3.1.9). Catalysed by glucose-6-phosphate isomerase: CNY62_07530.
* D-Gluconic acid => 6-Phospho-D-gluconate. ATP + D-Gluconic acid <=> ADP + 6-Phospho-D-gluconate (R01737, EC 2.7.1.12). Catalysed by gluconokinase: gntK (CNY62_08320).
* D-Gluconic acid <=> 2-Keto-D-gluconic acid. D-Gluconic acid + NADP+ <=> 2-Keto-D-gluconic acid + NADPH + H+ (R01739, EC 1.1.1.215). Catalysed by glyoxylate/hydroxypyruvate/2-ketogluconate reductase: CNY62_03675.
* D-Ribose <=> D-Ribose 5-phosphate. ATP + D-Ribose <=> ADP + D-Ribose 5-phosphate (R01051, EC 2.7.1.15). Catalysed by ribokinase: rbsK (CNY62_01880).
* alpha-D-Ribose 1-phosphate <=> D-Ribose 5-phosphate (R01057, EC 5.4.2.2, 5.4.2.7). Catalysed by phosphoglucomutase: CNY62_01030; phosphopentomutase: deoB (CNY62_03615).
* 2-Deoxy-D-ribose 1-phosphate <=> 2-Deoxy-D-ribose 5-phosphate (R02749, EC 5.4.2.7). Catalysed by phosphopentomutase: deoB.
* 2-Deoxy-D-ribose 5-phosphate <=> D-Glyceraldehyde 3-phosphate. 2-Deoxy-D-ribose 5-phosphate <=> D-Glyceraldehyde 3-phosphate + Acetaldehyde (R01066, EC 4.1.2.4). Catalysed by deoxyribose-phosphate aldolase: deoC (CNY62_10630), deoC (CNY62_08690).
* Deoxyribose <=> 2-Deoxy-D-ribose 5-phosphate. 2-Deoxy-D-ribose 5-phosphate + ADP <=> Deoxyribose + ATP (R02750, EC 2.7.1.15). Catalysed by ribokinase: rbsK.

[Modules complete in this genome]
* Pentose phosphate pathway (Pentose phosphate cycle) (M00004)
* PRPP biosynthesis, ribose-5P => PRPP (M00005)
* Pentose phosphate pathway, oxidative phase, glucose-6P => ribulose-5P (M00006)
* Pentose phosphate pathway, non-oxidative phase, fructose-6P => ribose-5P (M00007)
